Lysine metabolism in Flavobacterium marinum CGMCC 1 10825
Subsystem of EMBL GEMs Flavobacterium marinum CGMCC 1 10825, a genome-scale metabolic model of Flavobacterium marinum CGMCC 1 10825. It holds 16 reactions and 8 genes.
The model file names no subsystems; reactions are grouped by the subsystem or pathway that their identifiers have in BiGG, VMH, KEGG or MetaCyc, so a group may be only a fragment of its pathway.

- L-Lysine + O2 → CO2 + H+ + H2O + 5-Aminopentanamide in the cytosol. Lysine oxygenase (EC 1.13.12.2), no gene assigned.
- H2O + 5-Aminopentanamide → 5-Aminopentanoate + Ammonia in the cytosol. APENTAMAH (EC 3.5.1.30), encoded by WP_091101711.1.
- 2-Oxoglutarate + 5-Aminopentanoate ⇌ L-Glutamate + 5-Oxopentanoate in the cytosol. 5-aminopentanoate:2-oxoglutarate aminotransferase (EC 2.6.1.48), no gene assigned.
- L-Glutamate + 2 Oxoadipate ⇌ 2-Oxoglutarate + L 2 Aminoadipate in the cytosol. 2 aminoadipate transaminase (EC 2.6.1.39), no gene assigned.
- H2O + NAD+ + 5-Oxopentanoate → 2 H+ + NADH + Glutarate in the cytosol. Glutarate-semialdehyde:NAD+ oxidoreductase (EC 1.2.1.20), encoded by WP_091095968.1 or WP_091098711.1.
- ATP + CoA + Glutarate → ADP + Phosphate + Glutaryl-CoA in the cytosol. Glutaryl-CoA synthetase (EC 6.2.1.6), encoded by WP_091097255.1.
- FAD + H+ + Glutaryl-CoA → Crotonoyl-CoA + CO2 + FADH2 in the cytosol. Glutaryl-CoA dehydrogenase (citosol) (EC 1.3.99.7), encoded by WP_091101391.1.
- L-Lysine ⇌ D-Lysine in the cytosol. Lysine racemase (EC 5.1.1.9), no gene assigned.
- Pyruvate + D-Lysine ⇌ D-Alanine + 6-Amino-2-oxohexanoate in the cytosol. D Lysinepyruvate aminotransferase, no gene assigned.
- 6-Amino-2-oxohexanoate ⇌ H2O + Delta1-Piperideine-2-carboxylate in the cytosol. PPD2CSPp spontaneous cyclization reaction, no gene assigned.
- H+ + NADPH + Delta1-Piperideine-2-carboxylate → NADP+ + L-Pipecolate in the cytosol. L PipecolateNADP 2 oxidoreductase (EC 1.5.1.21), no gene assigned.
- O2 + L-Pipecolate → H+ + Hydrogen peroxide + 2,3,4,5-Tetrahydropyridine-2-carboxylate in the cytosol. L Pipecolateoxygen 1 6 oxidoreductase (EC 1.5.3.7), no gene assigned.
- H+ + H2O + 2,3,4,5-Tetrahydropyridine-2-carboxylate ⇌ L 2 Aminoadipate 6 semialdehyde in the cytosol. AAPSAS (EC 1.2.1.31, 1.4.1.18), no gene assigned.
- H2O + NAD+ + L 2 Aminoadipate 6 semialdehyde → 2 H+ + NADH + L 2 Aminoadipate in the cytosol. L-aminoadipate-semialdehyde dehydrogenase (NADH) (EC 1.2.1.31), encoded by WP_091096011.1.
- H+ + 2 Oxoadipate + Lipoamide → CO2 + S-Glutaryldihydrolipoamide in the cytosol. 2 Oxoadipatelipoamde 2 oxidoreductase decarboxylating and acceptor succinylating (EC 1.2.4.2), encoded by WP_091098281.1.
- CoA + S-Glutaryldihydrolipoamide → Dihydrolipoamide + Glutaryl-CoA in the cytosol. Glutaryl CoAdihydrolipoamide S succinyltransferase (EC 2.3.1.61), encoded by WP_091098284.1.